Organism: Brachypodium distachyon
Source: MapMan bin assignment (PLAZA 5.0)

Cysteine proteinase (4):
- LOC100821265 (vacuolar-processing enzyme beta-isozyme 1)
- LOC100823658 (vacuolar-processing enzyme)
- LOC100833696 (vacuolar-processing enzyme beta-isozyme 1)
- LOC100835846 (vacuolar-processing enzyme)

Metacaspase-like regulator (6):
- LOC100825856 (metacaspase-1)
- LOC100824424 (metacaspase-1)
- LOC100825337 (metacaspase-1)
- LOC100839106 (metacaspase-1)
- LOC100832520 (metacaspase-1)
- LOC100826480 (metacaspase-1)

Metacaspase-like regulator (4):
- LOC100829185 (metacaspase-9)
- LOC100831340 (metacaspase-5)
- LOC100836742 (metacaspase-4)
- LOC112271102 (metacaspase-6-like)

Cysteine protease (2):
LOC100821698, LOC100843575

MapMan bin: Multi-process regulation > Programmed Cell Death (PCD) system > vacuole-mediated cell death
Identifier: 27.2.4
Parent bin: Multi-process regulation > Programmed Cell Death (PCD) system
Child terms with annotated genes: Multi-process regulation > Programmed Cell Death (PCD) system > vacuole-mediated cell death > cysteine proteinase (VPE) (4); Multi-process regulation > Programmed Cell Death (PCD) system > vacuole-mediated cell death > metacaspase-like regulator (MCP1) (6); Multi-process regulation > Programmed Cell Death (PCD) system > vacuole-mediated cell death > metacaspase-like regulator (MCP2) (4); Multi-process regulation > Programmed Cell Death (PCD) system > vacuole-mediated cell death > cysteine protease (XCP) (2)
